Clusters of the STRING functional association network
Organism: Staphylococcus cohnii

Mixed, incl. DNA repair, and DNA repair complex: BZ166_02335, BZ166_05200, AQM41164.1, AQM41165.1, BZ166_06235, AQM41247.1, AQM41272.1, AQM41522.1, AQM41523.1, dinB, AQM41657.1, AQM41707.1, BZ166_11110, AQM41868.1, AQM41869.1, AQM41932.1, AQM41946.1, sbcD, AQM41948.1, AQM41949.1, BZ166_11635, lexA, BZ166_11800, AQM42123.1, mutL, mutS
Mixed, incl. DNA damage sensor activity, and DNA repair complex: BZ166_02335, BZ166_05200, AQM41247.1, AQM41272.1, AQM41522.1, AQM41523.1, AQM41657.1, BZ166_11110, AQM41868.1, AQM41869.1, AQM41946.1, sbcD, AQM41948.1, AQM41949.1, BZ166_11800, AQM42123.1, mutL, mutS
Mixed, incl. 5-3 exonuclease, and NAD(P)H-binding: BZ166_11110, AQM41868.1, AQM41869.1, AQM41946.1, sbcD, AQM41948.1, AQM41949.1
Mixed, incl. Mismatch repair, and Ketone catabolic process: AQM41522.1, AQM41523.1, AQM41657.1, BZ166_11800, AQM42123.1, mutL, mutS
Mixed, incl. UmuC domain, and Alkylbase DNA N-glycosylase activity: AQM41164.1, AQM41165.1, BZ166_06235, dinB, AQM41707.1, AQM41932.1, BZ166_11635, lexA
Mixed, incl. Response to oxidative stress, and Iron-sulfur cluster assembly: trxA, BZ166_00930, cdr, BZ166_01110, AQM40440.1, AQM40441.1, AQM40442.1, AQM40443.1, AQM40444.1, BZ166_01225, AQM42073.1, sufD, sufC, AQM40460.1, AQM40464.1, BZ166_01285, trxB, ahpC, AQM40825.1, AQM40893.1, BZ166_08200, AQM41571.1, AQM41582.1, BZ166_09085, AQM41588.1, AQM41589.1, tpx, AQM41795.1, ypdA, msrA, AQM41934.1, msrA-2, AQM41958.1, AQM41971.1, AQM41972.1, glnA, AQM41974.1, AQM41976.1, BZ166_11845
Mixed, incl. Response to oxidative stress, and Thioredoxin domain: trxA, AQM40464.1, BZ166_01285, trxB, ahpC, AQM40825.1, AQM40893.1, BZ166_08200, AQM41571.1, AQM41582.1, BZ166_09085, AQM41588.1, AQM41589.1, tpx, AQM41795.1, ypdA, msrA, AQM41934.1, msrA-2, AQM41958.1, AQM41971.1, AQM41972.1, glnA, AQM41974.1, AQM41976.1, BZ166_11845
Mixed, incl. Cellular detoxification, and Cellular homeostasis: trxA, AQM40464.1, BZ166_01285, trxB, ahpC, AQM40825.1, AQM40893.1, BZ166_08200, AQM41571.1, AQM41582.1, BZ166_09085, AQM41588.1, AQM41589.1, tpx, AQM41795.1, ypdA, msrA, AQM41958.1, BZ166_11845
Response to oxidative stress, and Thioredoxin domain: trxA, AQM40464.1, BZ166_01285, trxB, ahpC, AQM40825.1, BZ166_08200, AQM41582.1, tpx, AQM41795.1, ypdA, msrA, AQM41958.1
Response to reactive oxygen species, and Peroxidase: ahpC, AQM40825.1, BZ166_08200, AQM41795.1, AQM41958.1
Protein-disulfide reductase activity, and Peptide methionine sulfoxide reductase: trxA, AQM40464.1, BZ166_01285, trxB, ypdA, msrA
Mixed, incl. Acid-ammonia (or amide) ligase activity, and MerR-type HTH domain: AQM41971.1, AQM41972.1, glnA, AQM41974.1, AQM41976.1
Iron-sulfur cluster assembly, and FAD/NAD(P)-binding domain: BZ166_00930, cdr, BZ166_01110, AQM40440.1, AQM40441.1, AQM40442.1, AQM40443.1, AQM40444.1, BZ166_01225, AQM42073.1, sufD, sufC, AQM40460.1
Iron-sulfur cluster assembly, and Cysteine desulfurase: BZ166_01225, AQM42073.1, sufD, sufC, AQM40460.1
NADH dehydrogenase activity, and Iron-sulfur cluster assembly: BZ166_01110, AQM40440.1, AQM40441.1, AQM40442.1, AQM40443.1, AQM40444.1
Mixed, incl. Pyruvate metabolism, and Tricarboxylic acid cycle: AQM40300.1, AQM40301.1, murI, AQM40303.1, AQM40304.1, AQM40305.1, AQM40326.1, lpdA, BZ166_00410, pdhA, AQM40428.1, mdh, pta, AQM40695.1, BZ166_02790, AQM40708.1, BZ166_03455, AQM40782.1, ilvD, AQM40872.1, panC, AQM41074.1, AQM41094.1, AQM41128.1, BZ166_06115, AQM41187.1, AQM41206.1, AQM41216.1, BZ166_07105, AQM41475.1, leuA, ilvC, ilvN, AQM41532.1, BZ166_08815, pflA, AQM41601.1, purU, BZ166_09730, ackA, BZ166_09900, BZ166_09930, AQM41688.1, BZ166_11225, AQM41900.1, panD, acnA, AQM41990.1, sucD
Pyruvate metabolism, and 2-Oxocarboxylic acid metabolism: AQM40326.1, lpdA, BZ166_00410, pdhA, AQM40428.1, mdh, pta, AQM40695.1, BZ166_02790, AQM40708.1, BZ166_03455, AQM40782.1, ilvD, AQM40872.1, panC, AQM41074.1, AQM41094.1, AQM41128.1, BZ166_06115, AQM41187.1, AQM41206.1, AQM41216.1, BZ166_07105, AQM41475.1, leuA, ilvC, ilvN, AQM41532.1, BZ166_08815, pflA, AQM41601.1, purU, BZ166_09730, ackA, BZ166_09900, BZ166_09930, AQM41688.1, BZ166_11225, AQM41900.1, panD, acnA, AQM41990.1
Mixed, incl. Citrate cycle (TCA cycle), and Valine, leucine and isoleucine biosynthesis: AQM40326.1, lpdA, BZ166_00410, pdhA, AQM40428.1, mdh, AQM40695.1, BZ166_02790, BZ166_03455, AQM40782.1, ilvD, AQM41128.1, BZ166_06115, AQM41187.1, AQM41216.1, leuA, ilvC, ilvN, AQM41532.1, pflA, AQM41601.1, purU, BZ166_09900, BZ166_09930, AQM41688.1, BZ166_11225, acnA, AQM41990.1
Mixed, incl. Valine, leucine and isoleucine biosynthesis, and Thiamin diphosphate-binding fold: lpdA, BZ166_00410, pdhA, AQM40695.1, ilvD, AQM41128.1, BZ166_06115, AQM41187.1, AQM41216.1, leuA, ilvC, ilvN, pflA, AQM41601.1, BZ166_11225, AQM41990.1
Citrate cycle (TCA cycle), and L-lactate/malate dehydrogenase: lpdA, BZ166_00410, pdhA, AQM41128.1, BZ166_06115, AQM41216.1, BZ166_11225, AQM41990.1
Valine, leucine and isoleucine biosynthesis: ilvD, AQM41187.1, leuA, ilvC, ilvN
Oxidoreductase activity, acting on the CH-NH2 group of donors, NAD or NADP as acceptor, and Tricarboxylic acid cycle: AQM40326.1, AQM40428.1, mdh, BZ166_02790, BZ166_03455, AQM40782.1, AQM41532.1, purU, BZ166_09900, BZ166_09930, AQM41688.1, acnA
Oxidoreductase activity, acting on the CH-NH2 group of donors, NAD or NADP as acceptor: AQM40428.1, BZ166_02790, BZ166_03455, AQM40782.1, AQM41532.1
beta-Alanine metabolism, and AMP-binding enzyme: pta, AQM40708.1, AQM40872.1, panC, AQM41074.1, AQM41094.1, AQM41206.1, BZ166_07105, AQM41475.1, BZ166_08815, BZ166_09730, ackA, AQM41900.1, panD
acetyl-CoA biosynthetic process, and AMP-binding enzyme: pta, AQM40872.1, AQM41074.1, ackA, AQM41900.1
beta-Alanine metabolism: panC, AQM41094.1, AQM41206.1, AQM41475.1, BZ166_08815, panD
Mixed, incl. Tricarboxylic acid cycle, and Nucleotide metabolism: AQM40300.1, AQM40301.1, murI, AQM40303.1, AQM40304.1, AQM40305.1, sucD
Fatty acid metabolism, and Synthesis and degradation of ketone bodies: fabI, fabH, AQM40653.1, AQM40681.1, BZ166_02940, BZ166_04290, AQM40900.1, AQM41017.1, BZ166_06245, AQM41182.1, AQM41366.1, fabZ, acpS, accD, accA, accB, accC, AQM42029.1, acpP, AQM42036.1, fabD
Fatty acid biosynthesis: fabI, fabH, fabZ, accD, accA, accB, accC, AQM42029.1, AQM42036.1, fabD
Fatty acid synthase activity: fabI, fabH, fabZ, AQM42036.1, fabD
Ribosome: rpmF, tuf, fusA, rpsG, rpsL, rplL, rplJ, rplA, rplK, rplY, rpsR, rpsF, rpmH, rpsJ, rplC, rplD, rplW, rplB, rpsS, rplV, rpsC, rplP, rpmC, rpsQ, rplN, rplX, rplE, rpsN, rpsH, rplF, rplR, rpsE, rpmD, rplO, rpmJ, rpsK, rplQ, rplM, rpsI, rpmE2, rpsD, rpmI, rplT, rplU, rpsT, rpsU, rpmG-2, efp, AQM41846.1, rpsN-2, rpmG-3, rpsO, tsf, rpsB, rpsP, rpmB
Lipid oxidation: AQM40681.1, BZ166_04290, AQM40900.1, BZ166_06245, AQM41182.1
Pentose phosphate pathway, and Glycolysis / Gluconeogenesis: AQM40366.1, pgi, eno, tpiA, pgk, gap, thiD, hxlB, hxlA, nagB, pdxT, pdxS, prs, AQM40828.1, AQM40974.1, AQM41096.1, manA, nanE, fbp, gpmA, rpiB, rpiA, murQ, glmS, fba, pckA, AQM41624.1, AQM41663.1, pfkA, pyk, gap-2, AQM41801.1, AQM41825.1, zwf, BZ166_10865, AQM41881.1, AQM42047.1
Pentose phosphate pathway, and Glycolysis / Gluconeogenesis: pgi, eno, tpiA, pgk, gap, hxlB, hxlA, nagB, AQM40828.1, AQM40974.1, AQM41096.1, manA, nanE, fbp, gpmA, rpiB, rpiA, murQ, glmS, fba, pckA, AQM41624.1, AQM41663.1, pfkA, pyk, gap-2, AQM41801.1, AQM41825.1, zwf, AQM41881.1, AQM42047.1
Ribosome: rpmF, fusA, rpsG, rpsL, rplL, rplJ, rplA, rplK, rplY, rpsR, rpsF, rpmH, rpsJ, rplC, rplD, rplW, rplB, rpsS, rplV, rpsC, rplP, rpmC, rpsQ, rplN, rplX, rplE, rpsN, rpsH, rplF, rplR, rpsE, rpmD, rplO, rpmJ, rpsK, rplQ, rplM, rpsI, rpmE2, rpsD, rpmI, rplT, rplU, rpsT, rpmG-2, rpsN-2, rpmG-3, rpsO, rpsB, rpsP, rpmB
Pentose phosphate pathway, and Glycolysis: pgi, eno, tpiA, pgk, gap, hxlB, hxlA, AQM40828.1, AQM40974.1, AQM41096.1, fbp, gpmA, rpiB, rpiA, fba, pckA, AQM41624.1, pfkA, pyk, gap-2, AQM41825.1, zwf, AQM42047.1
Glycolytic process, and Glyceraldehyde-3-phosphate dehydrogenase, type I: pgi, eno, tpiA, pgk, gap, AQM41096.1, fbp, fba, pckA, AQM41624.1, pfkA, pyk, gap-2
Glyceraldehyde-3-phosphate dehydrogenase, type I, and Glycolytic process: tpiA, pgk, gap, fba, gap-2
Ribosome: rpmF, rpsG, rpsL, rplY, rpsR, rpsF, rpmH, rpsJ, rplC, rplD, rplW, rplB, rpsS, rplV, rpsC, rplP, rpmC, rpsQ, rplN, rplX, rplE, rpsN, rpsH, rplF, rplR, rpsE, rpmD, rplO, rpmJ, rpsK, rplQ, rplM, rpsI, rpmE2, rpsD, rpmI, rplT, rplU, rpsT, rpmG-2, rpsN-2, rpmG-3, rpsO, rpsB, rpsP, rpmB
Pentose phosphate pathway: pgi, AQM41096.1, fbp, AQM41624.1, pfkA
